# Flagellar assembly - Streptomyces changanensis
KEGG pathway schg02040
Organism: Streptomyces changanensis (Prokaryotes > Bacteria > Actinomycetota > Streptomyces)
Genes are placed on KEGG's reference pathway by orthology. The organism may not use every step.
Class: Cellular Processes > Cell motility

Genes
* NRO40_08890: RNA polymerase sigma factor [K03086]
* NRO40_22555: RNA polymerase sigma factor [K03086]
* whiG (NRO40_21780): RNA polymerase sigma factor WhiG [K02405]
